stachyose biosynthesis

Organism: Oryza rufipogon
Source: OrufipogonCyc enzyme list, placed on PMN pathways by enzyme name (computationally predicted pathway/genome database)

Steps:
1. UDP-α-D-galactose + myo-inositol => H+ + galactinol + UDP (EC 2.4.1.123; 2.4.1.123-RXN)
   no enzyme is linked to this step in the database
2. galactinol + sucrose => myo-inositol + raffinose (EC 2.4.1.82; 2.4.1.82-RXN)
   enzyme: raffinose synthase, encoded by ORUFI10G13500, ORUFI01G04710, ORUFI04G17690, ORUFI11G12260, ORUFI07G06980, ORUFI12G10150, ORUFI12G17130, ORUFI03G39910, ORUFI06G04880
3. galactinol + raffinose => myo-inositol + stachyose (EC 2.4.1.67; 2.4.1.67-RXN)
   enzyme: stachyose synthase, encoded by ORUFI01G19840

Genes (10): ORUFI10G13500, ORUFI01G04710, ORUFI04G17690, ORUFI11G12260, ORUFI07G06980, ORUFI12G10150, ORUFI12G17130, ORUFI03G39910, ORUFI06G04880, ORUFI01G19840

Identifier: PWY-5337
Synonyms: raffinose biosynthesis
Pathway class: Oligosaccharide Biosynthesis
Evidence in the reference record: experimental
References: PMID 10334866, 11115877, 11846875, 15474032

Summary (from the reference record of this pathway):
General Information: Stachyose and raffinose are two members of the so-called 'raffinose series' of sucrosyl oligosaccharides (also known as raffinose family oligosaccharides, RFOs). Sucrosyl oligosaccharides represent a large portion of primary oligosaccharides in plants (defined as oligosaccharides synthesized by the action of a glycosyl transferase that mediates the transfer of a glycopyranosyl residue to either the glucopyranosyl or fructofuranosyl moiety of sucrose. They are differentiated from secondary oligosaccharides which are generated by the hydrolysis of higher oligosaccharides, polysaccharides or heterosides. For review, see ). Members of the raffinose series occur at least in traces in each plant family; it is one of the most widespread sucrosyl oligosaccharide series in flowering plants and might even be ubiquitous (see for review). This series comprises raffinose, stachyose, verbascose,ajugose (see also ajugose biosynthesis I (galactinol-dependent)) as well as several other compounds with a higher degree of polymerization (DP; the highest is a nonasaccharide; none of these higher-DP oligosaccharides in the series have not yet been named). The sugars of this series consist of α1,6-linked chains of D-galactose attached to the 6-glucosyl position of sucrose. They are synthesized in leaves, roots and tubers. Raffinose is usually found in all parts of the plants including seeds, unless another sucrosyl oligosaccharide series prevails. Stachyose is often the main oligosaccharide in storage organs although variations occur between species. Functionally, these soluble carbohydrates are used for carbon transport and storage by the plant, although they have also been reported as possibly acting as protective agents during maturation of drying seeds and during cold stress [PMID 12223781, 11115899]. Sugars of this series have long been considered as undesirable non-digestible factors that promote flatulence. Recently, however, it has been suggested that they might have beneficial effects on the gut microflora. Moreover, they have been suggested for non-food applications (organ preservation) [PMID 11308150]. Enzymes of the pathway: The first step of the biosynthesis starts with the formation of the unusual galactosyl donor galactinol. The enzyme allowing the formation of this compound is galactinol synthase, which catalyzes the transfer of a galactosyl residue from UDP-galactose onto myo-inositol [UDP-galactose:myo-inositol (1-α-D) galactosyltransferase]. Several enzymes with this activity have been characterized and purified. The only known function of galactinol is in the biosynthesis of RFOs; it has therefore been postulated that galactinol synthase might be the committed and regulatory step for the synthesis of these compounds. The following step consists in the transfer of galactosyl units from galactinol to sucrose to form raffinose, the first RFO of the series. The enzyme catalyzing this reaction is known as raffinose synthase (galactinol:sucrose 6-galactosyltransferase). Stachyose is formed by the additional incorporation of a galactosyl unit to raffinose by a stachyose synthase (galactinol:raffinose 6-galactosyltransferase).
